L-alanine degradation via transaminase pathway in Amanita muscaria Koide BX008

Class: Amino-acid degradation. Proteins placed by automatic annotation (unreviewed entries).

Other members. Genes: M378DRAFT_71823 (A0A0C2TMJ1)
